One subsystem of EMBL GEMs Ferrimonas futtsuensis DSM 18154, a genome-scale metabolic model of Ferrimonas futtsuensis DSM 18154: 3 reactions and 3 genes.
The model file names no subsystems; reactions are grouped by the subsystem or pathway that their identifiers have in BiGG, VMH, KEGG or MetaCyc, so a group may be only a fragment of its pathway.

1. Glycolate oxidase, EC 1.1.3.15
   Glycolate + O2 → Glyoxylate + Hydrogen peroxide  (cytosol)
   Genes: WP_028108240.1

2. Glyoxylate oxidase
   Glyoxylate + H2O + NAD+ → 2 H+ + NADH + Oxalate  (cytosol)
   Genes: WP_028109378.1 or WP_028110840.1

3. Serine-glyoxilate aminotransferase, EC 2.6.1.45
   Glyoxylate + L-Serine ⇌ Glycine + Hydroxypyruvate  (cytosol)

Genes: WP_028109378.1, WP_028110840.1, WP_028108240.1

Subsystem: Glyoxylate and dicarboxylate metabolism